Peptidoglycan biosynthesis in Pseudodesulfovibrio aespoeensis Aspo-2

Class: Cell wall biogenesis. Proteins placed by automatic annotation (unreviewed entries).

Member: D-alanine--D-alanine ligase (EC 6.3.2.4). Genes: ddl (Daes_2276, E6VTC3)
  2 D-alanine + ATP = D-alanyl-D-alanine + ADP + phosphate + H(+) [RHEA:11224]
Member: UDP-N-acetylmuramate dehydrogenase (EC 1.3.1.98). Genes: murB (Daes_2782, E6VXG2)
  UDP-N-acetyl-alpha-D-muramate + NADP(+) = UDP-N-acetyl-3-O-(1-carboxyvinyl)-alpha-D-glucosamine + NADPH + H(+) [RHEA:12248]
Member: glutamate racemase (EC 5.1.1.3). Genes: murI (Daes_0039, E6VTX6)
  L-glutamate = D-glutamate [RHEA:12813]
Member: UDP-N-acetylmuramoyl-L-alanine--D-glutamate ligase (EC 6.3.2.9). Genes: murD (Daes_2778, E6VXF8)
  UDP-N-acetyl-alpha-D-muramoyl-L-alanine + D-glutamate + ATP = UDP-N-acetyl-alpha-D-muramoyl-L-alanyl-D-glutamate + ADP + phosphate + H(+) [RHEA:16429]
Member: UDP-N-acetylglucosamine 1-carboxyvinyltransferase (EC 2.5.1.7). Genes: murA (Daes_1157, E6VTJ5)
  phosphoenolpyruvate + UDP-N-acetyl-alpha-D-glucosamine = UDP-N-acetyl-3-O-(1-carboxyvinyl)-alpha-D-glucosamine + phosphate [RHEA:18681]
Member: UDP-N-acetylmuramate--L-alanine ligase (EC 6.3.2.8). Genes: murC (Daes_2781, E6VXG1)
  UDP-N-acetyl-alpha-D-muramate + L-alanine + ATP = UDP-N-acetyl-alpha-D-muramoyl-L-alanine + ADP + phosphate + H(+) [RHEA:23372]
Member: UDP-N-acetylmuramoyl-L-alanyl-D-glutamate--2,6-diaminopimelate ligase (EC 6.3.2.13). Genes: murE (Daes_2775, E6VXF5)
  UDP-N-acetyl-alpha-D-muramoyl-L-alanyl-D-glutamate + meso-2,6-diaminopimelate + ATP = UDP-N-acetyl-alpha-D-muramoyl-L-alanyl-gamma-D-glutamyl-meso-2,6-diaminopimelate + ADP + phosphate + H(+) [RHEA:23676]
Member: peptidoglycan glycosyltransferase (EC 2.4.99.28). Genes: rodA (Daes_3116, E6VR24), Daes_3263 (E6VSA9), Daes_1208 (E6VU29)
  [GlcNAc-(1->4)-Mur2Ac(oyl-L-Ala-gamma-D-Glu-L-Lys-D-Ala-D-Ala)](n)-di-trans,octa-cis-undecaprenyl diphosphate + beta-D-GlcNAc-(1->4)-Mur2Ac(oyl-L-Ala-gamma-D-Glu-L-Lys-D-Ala-D-Ala)-di-trans,octa-cis-undecaprenyl diphosphate = [GlcNAc-(1->4)-Mur2Ac(oyl-L-Ala-gamma-D-Glu-L-Lys-D-Ala-D-Ala)](n+1)-di-trans,octa-cis-undecaprenyl diphosphate + di-trans,octa-cis-undecaprenyl diphosphate + H(+) [RHEA:23708]
Member: UDP-N-acetylmuramoyl-tripeptide--D-alanyl-D-alanine ligase (EC 6.3.2.10). Genes: murF (Daes_2776, E6VXF6)
  D-alanyl-D-alanine + UDP-N-acetyl-alpha-D-muramoyl-L-alanyl-gamma-D-glutamyl-meso-2,6-diaminopimelate + ATP = UDP-N-acetyl-alpha-D-muramoyl-L-alanyl-gamma-D-glutamyl-meso-2,6-diaminopimeloyl-D-alanyl-D-alanine + ADP + phosphate + H(+) [RHEA:28374]
Member: phospho-N-acetylmuramoyl-pentapeptide-transferase (EC 2.7.8.13). Genes: mraY (Daes_2777, E6VXF7)
  UDP-N-acetyl-alpha-D-muramoyl-L-alanyl-gamma-D-glutamyl-meso-2,6-diaminopimeloyl-D-alanyl-D-alanine + di-trans,octa-cis-undecaprenyl phosphate = di-trans,octa-cis-undecaprenyl diphospho-N-acetyl-alpha-D-muramoyl-L-alanyl-D-glutamyl-meso-2,6-diaminopimeloyl-D-alanyl-D-alanine + UMP [RHEA:28386]
Member: undecaprenyldiphospho-muramoylpentapeptide beta-N-acetylglucosaminyltransferase (EC 2.4.1.227). Genes: murG (Daes_2780, E6VXG0)
  di-trans,octa-cis-undecaprenyl diphospho-N-acetyl-alpha-D-muramoyl-L-alanyl-D-glutamyl-meso-2,6-diaminopimeloyl-D-alanyl-D-alanine + UDP-N-acetyl-alpha-D-glucosamine = di-trans,octa-cis-undecaprenyl diphospho-[N-acetyl-alpha-D-glucosaminyl-(1->4)]-N-acetyl-alpha-D-muramoyl-L-alanyl-D-glutamyl-meso-2,6-diaminopimeloyl-D-alanyl-D-alanine + UDP + H(+) [RHEA:31227]
Other members. Genes: murJ (Daes_0131, E6VUL3), Daes_2506 (E6VV01)
